# Polyamine metabolism > spermidine biosynthesis > S-adenosyl methionine decarboxylase

Organism: Lupinus albus
Source: MapMan bin assignment (PLAZA 5.0)

Genes assigned to this bin (8):
Lalb_Chr04g0255271, Lalb_Chr10g0099461, Lalb_Chr12g0196351, Lalb_Chr13g0304011, Lalb_Chr15g0087221, Lalb_Chr17g0336671, Lalb_Chr17g0341701, Lalb_Chr21g0318061

Identifier: 8.2.1
Parent bin: Polyamine metabolism > spermidine biosynthesis
